One subsystem of Path2Models BMID000000141280, a genome-scale metabolic model of Shewanella putrefaciens (strain CN-32 / ATCC BAA-453): 7 reactions and 16 genes.
The model assigns no subsystems; reactions are grouped by the KEGG pathway of their KEGG reaction, so a group may be only a fragment of its pathway. Arrows are two-way because the pipeline did not curate directions.

- H2O + L-alanine zwitterion + NAD(+) <=> H(+) + NADH(2-) + NH4(+) + pyruvate in the intracellular. L-Alanine:NAD+ oxidoreductase (deaminating) (EC 1.4.1.1), encoded by Sputcn32_2013 or Sputcn32_1872 or Sputcn32_3610 or MetaCyc_GHAP_2072_MONOMER.
- H2O + NAD(+) + L-glutamate <=> H(+) + NADH(2-) + NH4(+) + 2-oxoglutarate in the intracellular. L-glutamate:NAD+ oxidoreductase (deaminating) (EC 1.4.1.2, 1.4.1.3, 1.4.1.4), encoded by Sputcn32_2195 or Sputcn32_1135 or Sputcn32_1136 or Sputcn32_2045 or MetaCyc_GHAP_2256_MONOMER.
- CoA + acetyl phosphate(2-) <=> acetyl-CoA(4-) + phosphate in the intracellular. acetyl-CoA:phosphate acetyltransferase (EC 2.3.1.8), encoded by Sputcn32_2382 or MetaCyc_GHAP_2449_MONOMER.
- H(+) + L-cysteate(1-) <=> CO(2) + taurine in the intracellular. 3-Sulfo-L-alanine carboxy-lyase (taurine-forming) (EC 4.1.1.-, 4.1.1.15, 4.1.1.29), encoded by Sputcn32_1469.
- H(+) + 3-sulfino-L-alanine <=> CO(2) + hypotaurine zwitterion in the intracellular. 3-Sulfino-L-alanine carboxy-lyase (EC 4.1.1.15, 4.1.1.29), encoded by Sputcn32_1469.
- taurine + (5-L-Glutamyl)-peptide <=> a peptide + 5-Glutamyl-taurine in the intracellular. (5-L-glutamyl)-peptide:taurine 5-glutamyltransferase (EC 2.3.2.2), encoded by Sputcn32_1667 or Sputcn32_3224.
- acetyl phosphate(2-) + ADP <=> acetate + ATP in the intracellular. ATP:acetate phosphotransferase (EC 2.7.2.1, 2.7.2.15), encoded by Sputcn32_2381 or MetaCyc_GHAP_2448_MONOMER.

Genes: Sputcn32_2013, Sputcn32_1872, Sputcn32_3610, MetaCyc_GHAP_2072_MONOMER, Sputcn32_2195, Sputcn32_1135, Sputcn32_1136, Sputcn32_2045, MetaCyc_GHAP_2256_MONOMER, Sputcn32_2382, MetaCyc_GHAP_2449_MONOMER, Sputcn32_1469, Sputcn32_1667, Sputcn32_3224, Sputcn32_2381, MetaCyc_GHAP_2448_MONOMER

Subsystem: Taurine and hypotaurine metabolism